GMP biosynthesis in Flavobacterium macacae

Class: Purine metabolism. Proteins placed by automatic annotation (unreviewed entries).

Sub-pathway: GMP from XMP (L-Gln route)
Step 1 of 1: GMP synthase (glutamine-hydrolyzing) (EC 6.3.5.2). Genes: guaA (EG849_05315, A0A3P3WF18)
  XMP + L-glutamine + ATP + H2O = GMP + L-glutamate + AMP + diphosphate + 2 H(+) [RHEA:11680]
